Plant polysaccharide degradation in Enterococcus faecalis ERR2221314
Subsystem of AGORA2 Enterococcus faecalis ERR2221314, a genome-scale metabolic model of Enterococcus faecalis ERR2221314, version 2.01. It holds 3 reactions.

reaction | equation | compartment | EC | gene rule | PMID
Beta-2-1 fructan degradation, extracellular | 2 H2O + Kestose (2 fru, 1 glc inulin-type fructo-oligosaccharide) -> 2 D-Fructose + D-glucose | extracellular space | 3.2.1.65 | - | -
Beta-2-1 fructan degradation, extracellular | 4 H2O + Kestopentaose (4 fru, 1 glc inulin-type fructo-oligosaccharide) -> 4 D-Fructose + D-glucose | extracellular space | 3.2.1.65 | - | -
Beta-2-1 fructan degradation, extracellular | 3 H2O + Kestotetraose (3 fru, 1 glc inulin-type fructo-oligosaccharide) -> 3 D-Fructose + D-glucose | extracellular space | 3.2.1.65 | - | -